Gluconeogenesis in Arthrobacter cupressi

Class: Carbohydrate biosynthesis. Proteins placed by automatic annotation (unreviewed entries).

Member: phosphoenolpyruvate carboxykinase (GTP) (EC 4.1.1.32). Genes: pckG (SAMN05216555_1136, A0A1G8V0Z7)
  oxaloacetate + GTP = phosphoenolpyruvate + GDP + CO2 [RHEA:10388]
Member: fructose-bisphosphatase (EC 3.1.3.11). Genes: SAMN05216555_101345 (A0A1G8ISM9)
  beta-D-fructose 1,6-bisphosphate + H2O = beta-D-fructose 6-phosphate + phosphate [RHEA:11064]
Member: triose-phosphate isomerase (EC 5.3.1.1). Genes: SAMN05216555_103191 (A0A1G8LVQ8), tpiA (SAMN05216555_11061, A0A1G8TBZ5)
  D-glyceraldehyde 3-phosphate = dihydroxyacetone phosphate [RHEA:18585]
